Organism: Marinobacter vinifirmus. Proteins placed by automatic annotation (unreviewed entries).

Member: pyruvate, water dikinase (EC 2.7.9.2). Genes: B9Q17_04835 (A0A7Z1DWW6)
  pyruvate + ATP + H2O = phosphoenolpyruvate + AMP + phosphate + 2 H(+) [RHEA:11364]
Member: glucose-6-phosphate isomerase (EC 5.3.1.9). Genes: pgi (B9Q17_12720, A0A7Z1IM63)
  alpha-D-glucose 6-phosphate = beta-D-fructose 6-phosphate [RHEA:11816]
Member: triose-phosphate isomerase (EC 5.3.1.1). Genes: tpiA (B9Q17_13140, A0A7Z1DWU2)
  D-glyceraldehyde 3-phosphate = dihydroxyacetone phosphate [RHEA:18585]
Member: phosphoenolpyruvate carboxykinase (ATP) (EC 4.1.1.49). Genes: pckA (B9Q17_11010, A0A7Z1DUK9)
  oxaloacetate + ATP = phosphoenolpyruvate + ADP + CO2 [RHEA:18617]

Pathway: gluconeogenesis (carbohydrate biosynthesis) in Marinobacter vinifirmus.
